MapMan bin: External stimuli response > light > red/far red light > phytochrome-mediated agravitropism
Species: Lotus japonicus
Database: MapMan bin assignment (PLAZA 5.0)
Identifier: 26.1.1.8
Parent bin: External stimuli response > light > red/far red light
Child terms with annotated genes: External stimuli response > light > red/far red light > phytochrome-mediated agravitropism > regulator (GIL1) (1)

External stimuli response > light > red/far red light > phytochrome-mediated agravitropism > regulator (GIL1) (1):
Lj6g0000613
